A KEGG organism pathway
Organism: Nocardia wallacei (Prokaryotes > Bacteria > Actinomycetota > Nocardia)
Derived from the reference map by orthology, which does not show that the pathway is active here.

Genes:
ppiA (NWFMUON74_00230): peptidyl-prolyl cis-trans isomerase [K03767; EC 5.2.1.8]

The pathway described above: Viral life cycle - HIV-1 - Nocardia wallacei
KEGG pathway nwl03250
Class: Genetic Information Processing > Information processing in viruses
